Organism: Brassica oleracea
Source: MapMan bin assignment (PLAZA 5.0)

Genes assigned to this bin (1):
- BolC5t30371H

MapMan bin: RNA processing > organelle machinery > pre-mRNA splicing > plastidial RNA splicing > group-II intron splicing > cPTH splicing factor
Identifier: 16.11.4.1.1.10
Parent bin: RNA processing > organelle machinery > pre-mRNA splicing > plastidial RNA splicing > group-II intron splicing
